Fluorobenzoate degradation - Actinosynnema mirum
KEGG pathway ami00364
Organism: Actinosynnema mirum (Prokaryotes > Bacteria > Actinomycetota > Actinosynnema)
Derived from the reference map by orthology, which does not show that the pathway is active here.
Class: Metabolism > Xenobiotics biodegradation and metabolism

[Reactions]
* 5-Fluoromuconolactone => 2-Maleylacetate. 5-Fluoromuconolactone + H2O <=> 2-Maleylacetate + Hydrofluoric acid (R08120, EC 3.1.1.45). Catalysed by carboxymethylenebutenolidase: Amir_0147.
* 4-Fluoromuconolactone => 2-Maleylacetate. 4-Fluoromuconolactone + H2O <=> 2-Maleylacetate + Hydrofluoric acid (R08121, EC 3.1.1.45). Catalysed by carboxymethylenebutenolidase: Amir_0147.
